Organism: Lactuca sativa
Source: MapMan bin assignment (PLAZA 5.0)

Genes assigned to this bin (1):
- Lsat_1_v5_gn_4_141400

MapMan bin: Protein biosynthesis > organelle machinery > mitochondrial ribosome > large ribosomal subunit proteome > component mtRPL23
Identifier: 17.7.1.1.22
Parent bin: Protein biosynthesis > organelle machinery > mitochondrial ribosome > large ribosomal subunit proteome
